Phosphatidylethanolamine biosynthesis in Wylensekiella montiformis

Class: Phospholipid metabolism. Proteins placed by automatic annotation (unreviewed entries).

Sub-pathway: phosphatidylethanolamine from CDP-diacylglycerol
Step 2 of 2: phosphatidylserine decarboxylase (EC 4.1.1.65). Genes: psd (FYJ78_09585, A0A6I2UYB8)
  a 1,2-diacyl-sn-glycero-3-phospho-L-serine + H(+) = a 1,2-diacyl-sn-glycero-3-phosphoethanolamine + CO2 [RHEA:20828]
